Organism: Rosa chinensis

Inferred computationally, by protein orthology, from the curated rice pathway; names of forms and residue numbers follow that pathway's proteins.

Steps:

1. Aspartate aminotransferase
L-Glu + OA → L-Asp + 2OG
Location: cytosol
Catalysed by: aspartate transaminase, L-aspartate:2-oxoglutarate transaminase activity (EC 2.6.1.1)
Where:
  L-Glu = L-glutamate(1-)
  OA = oxaloacetate(2-)
  L-Asp = L-aspartate(1-)
  2OG = 2-oxoglutarate(2-)
  aspartate transaminase = any of LOC112188006, LOC112173781, LOC112169273, LOC112186138
Follows, from another pathway: Asparaginase
Leads on, in another pathway, to: Formation of L-Asn catalyzed by asparagine synthase

Participating genes (4): LOC112169273, LOC112173781, LOC112186138, LOC112188006

Name of the pathway: Aspartate biosynthesis I
Plant Reactome R-RCH-1119281; GO: L-aspartate biosynthetic process (GO:0006532)

Part of: Amino acid biosynthesis